A KEGG organism pathway
Organism: Acinetobacter wuhouensis (Prokaryotes > Bacteria > other Gammaproteobacteria > Acinetobacter)
Derived from the reference map by orthology, which does not show that the pathway is active here.

Reaction sequence 1
(1) 5-(2-Hydroxyethyl)-4-methylthiazole => 4-Methyl-5-(2-phosphooxyethyl)thiazole. ATP + 5-(2-Hydroxyethyl)-4-methylthiazole <=> ADP + 4-Methyl-5-(2-phosphooxyethyl)thiazole (R04448, EC 2.7.1.50). Catalysed by hydroxyethylthiazole kinase: BEN71_08985.
(2) New starting compound: 4-Amino-5-hydroxymethyl-2-methylpyrimidine => 4-Amino-2-methyl-5-(phosphooxymethyl)pyrimidine. ATP + 4-Amino-5-hydroxymethyl-2-methylpyrimidine <=> ADP + 4-Amino-2-methyl-5-(phosphooxymethyl)pyrimidine (R03471, EC 2.7.1.49). Catalysed by hydroxymethylpyrimidine/phosphomethylpyrimidine kinase: BEN71_04825.
(3) 4-Amino-2-methyl-5-(phosphooxymethyl)pyrimidine => 4-Amino-5-hydroxymethyl-2-methylpyrimidine diphosphate. ATP + 4-Amino-2-methyl-5-(phosphooxymethyl)pyrimidine <=> ADP + 4-Amino-5-hydroxymethyl-2-methylpyrimidine diphosphate (R04509, EC 2.7.4.7). Catalysed by hydroxymethylpyrimidine/phosphomethylpyrimidine kinase: BEN71_04825.
(4) 4-Amino-5-hydroxymethyl-2-methylpyrimidine diphosphate + 4-Methyl-5-(2-phosphooxyethyl)thiazole => Thiamin monophosphate. 4-Amino-5-hydroxymethyl-2-methylpyrimidine diphosphate + 4-Methyl-5-(2-phosphooxyethyl)thiazole <=> Diphosphate + Thiamin monophosphate (R03223, EC 2.5.1.3). Catalysed by thiamine-phosphate pyrophosphorylase: BEN71_07560.

Reaction sequence 2 (genes listed for only part of it)
(1) Sulfur-carrier protein => Adenylyl-[sulfur-carrier protein]. Reaction R07459. No gene is listed for this step.
(2) Adenylyl-[sulfur-carrier protein] => Thiocarboxy-[sulfur-carrier protein]. Reaction R07461. No gene is listed for this step.
(3) New starting compound: Glycine => Iminoglycine. Glycine + Oxygen <=> Iminoglycine + Hydrogen peroxide (R07463, EC 1.4.3.19). Catalysed by glycine oxidase: thiO (BEN71_14755).
(4) 1-Deoxy-D-xylulose 5-phosphate + Iminoglycine + Thiocarboxy-[sulfur-carrier protein] => 2-[(2R,5Z)-2-Carboxy-4-methylthiazol-5(2H)-ylidene]ethyl phosphate. 1-Deoxy-D-xylulose 5-phosphate + Iminoglycine + Thiocarboxy-[sulfur-carrier protein] <=> 2-[(2R,5Z)-2-Carboxy-4-methylthiazol-5(2H)-ylidene]ethyl phosphate + Sulfur-carrier protein + 2 H2O (R10247, EC 2.8.1.10). Catalysed by thiazole synthase: BEN71_08525.
(5) 2-[(2R,5Z)-2-Carboxy-4-methylthiazol-5(2H)-ylidene]ethyl phosphate => 2-(2-Carboxy-4-methylthiazol-5-yl)ethyl phosphate. Reaction R09977. No gene is listed for this step.
(6) New starting compound: Aminoimidazole ribotide => 4-Amino-2-methyl-5-(phosphooxymethyl)pyrimidine. Aminoimidazole ribotide + S-Adenosyl-L-methionine <=> 4-Amino-2-methyl-5-(phosphooxymethyl)pyrimidine + 5'-Deoxyadenosine + L-Methionine + Formate + CO (R03472, EC 4.1.99.17). Catalysed by phosphomethylpyrimidine synthase: thiC (BEN71_17550).
(7) 4-Amino-2-methyl-5-(phosphooxymethyl)pyrimidine => 4-Amino-5-hydroxymethyl-2-methylpyrimidine diphosphate. Reaction R04509 (BEN71_04825), as in step 3 of reaction sequence 1.
(8) 4-Amino-5-hydroxymethyl-2-methylpyrimidine diphosphate + 2-(2-Carboxy-4-methylthiazol-5-yl)ethyl phosphate => Thiamin monophosphate. 4-Amino-5-hydroxymethyl-2-methylpyrimidine diphosphate + 2-(2-Carboxy-4-methylthiazol-5-yl)ethyl phosphate <=> Thiamin monophosphate + Diphosphate + CO2 (R10712, EC 2.5.1.3). Catalysed by thiamine-phosphate pyrophosphorylase: BEN71_07560.
(9) Thiamin monophosphate => Thiamin diphosphate. ATP + Thiamin monophosphate <=> ADP + Thiamin diphosphate (R00617, EC 2.7.4.16). Catalysed by thiamine-monophosphate kinase: thiL (BEN71_01075).

Further reactions
- Thiamin monophosphate => Thiamine. Thiamin monophosphate + H2O <=> Thiamine + Orthophosphate (R02135, EC 3.1.3.1, 3.1.3.100). Catalysed by alkaline phosphatase: BEN71_05905, BEN71_05910; ribosome biogenesis GTPase / thiamine phosphate phosphatase: rsgA (BEN71_16230).
- Thiamin diphosphate => Thiamin monophosphate. Thiamin diphosphate + H2O <=> Thiamin monophosphate + Orthophosphate (R00615, EC 3.6.1.-). Catalysed by ribosome biogenesis GTPase / thiamine phosphate phosphatase: rsgA.
- Thiamin diphosphate => Thiamin triphosphate. Thiamin diphosphate + ADP <=> Thiamin triphosphate + AMP (R11319, EC 2.7.4.3). Catalysed by adenylate kinase: BEN71_13580.
- Thiamine => 4-Amino-5-hydroxymethyl-2-methylpyrimidine + 5-(2-Hydroxyethyl)-4-methylthiazole. Thiamine + H2O <=> 4-Amino-5-hydroxymethyl-2-methylpyrimidine + 5-(2-Hydroxyethyl)-4-methylthiazole + H+ (R02133, EC 3.5.99.2). Catalysed by thiaminase (transcriptional activator TenA): tenA (BEN71_01540).
- 4-Amino-5-aminomethyl-2-methylpyrimidine => 4-Amino-5-hydroxymethyl-2-methylpyrimidine. 4-Amino-5-aminomethyl-2-methylpyrimidine + H2O <=> 4-Amino-5-hydroxymethyl-2-methylpyrimidine + Ammonia (R09993, EC 3.5.99.2). Catalysed by thiaminase (transcriptional activator TenA): tenA.
- D-Glyceraldehyde 3-phosphate + Pyruvate => 1-Deoxy-D-xylulose 5-phosphate. Pyruvate + D-Glyceraldehyde 3-phosphate <=> 1-Deoxy-D-xylulose 5-phosphate + CO2 (R05636, EC 2.2.1.7). Catalysed by 1-deoxy-D-xylulose-5-phosphate synthase: BEN71_16795.
- [Enzyme]-cysteine + L-Cysteine => [Enzyme]-S-sulfanylcysteine. [Enzyme]-cysteine + L-Cysteine <=> [Enzyme]-S-sulfanylcysteine + L-Alanine (R07460, EC 2.8.1.7). Catalysed by cysteine desulfurase: BEN71_09510.

The pathway described above: Thiamine metabolism - Acinetobacter wuhouensis
KEGG pathway awu00730
Class: Metabolism > Metabolism of cofactors and vitamins

Modules complete in this genome
- Thiamine salvage pathway, HMP/HET => TMP (M00899)
